One subsystem of Gut microbiome atlas model msp_0961, a genome-scale metabolic model of unclassified Clostridiales 2 (metagenomic species pangenome msp_0961): 3 reactions.
The model file names no subsystems; reactions are grouped by the subsystem or pathway that their identifiers have in BiGG, VMH, KEGG or MetaCyc, so a group may be only a fragment of its pathway.

1. ATP:riboflavin 5'-phosphotransferase, EC 2.7.1.26
   ATP + Riboflavin → ADP + FMN  (cytosol)

2. ATP:FMN adenylyltransferase, EC 2.7.7.2
   ATP + FMN → PPi + FAD  (cytosol)

3. pyrimidine phosphatase, EC 3.1.3.-
   H2O + 5-Amino-6--5-phosphoribitylaminouracil → Phosphate + H+ + 4--1-D-Ribitylamino-5-aminouracil  (cytosol)

Subsystem: Riboflavin metabolism